Organism: Capsella rubella

Inferred computationally, by protein orthology, from the curated rice pathway; names of forms and residue numbers follow that pathway's proteins.

Steps (the source gives no order):

Step 1: Transcription of LIC
Outputs: Carubv10022368m
Takes place in: nucleoplasm
Follows, from another pathway: Phospho BZR/BES is dephosphorylated

Step 2: transcription of OsG1
Outputs: Carubv10012213m
Takes place in: nucleoplasm

Genes (2): Carubv10012213m, Carubv10022368m

These steps make up the pathway: Shoot (tiller) formation and regulation of tiller angle
Plant Reactome R-CRU-9924451; GO: gravitropism (GO:0009630)

Part of: Shoot gravitropism: development, growth, and architecture of shoot in response to gravity